A KEGG organism pathway
Organism: Protobothrops mucrosquamatus (Taiwan habu) (Eukaryotes > Animals > Reptiles > Squamata)
Projected from a reference pathway through KEGG orthologs, so not all of it need apply to this organism.

Interactions and regulation (reference wiring, genes placed by orthology)
  Key: -> activation, -| inhibition, => induced expression, =| repressed expression, --- binding, -+- dissociation, ..> indirect effect, -/- lost interaction, ... state change.
  the complex of EEA1 + RAB5A/RAB5B/RAB5C --- PIK3C3
  the complex of DYNC2H1 group (DYNC2H1, DYNC1I1, DYNC1I2, DYNC1LI1, DYNC1LI2) + RAB7A/RAB7B/107284235 [RAB7A] + RILP --- the complex of TUBA1A group (TUBA1A, TUBA1C, TUBA4A, 107287110 [TUBA], 107288115 [TUBA], 107289986 [TUBA], 107294352 [TUBA], 107294355 [TUBA], 107296819 [TUBA], 107299154 [TUBA]) + TUBB3 group (TUBB3, TUBB2A, TUBB6, TUBB, TUBB4B, 107286074 [TUBB], 107291118 [TUBB], 107293580 [TUBB], 107294710 [TUBB])
  TUBA1A group --- TUBB3 group

Genes
  PIK3C3 (107298510): phosphatidylinositol 3-kinase catalytic subunit type 3 [K00914; EC 2.7.1.137]
  PIKFYVE (107286153): 1-phosphatidylinositol 3-phosphate 5-kinase [K00921; EC 2.7.1.150]
  107284997: phosphatidylinositol-4,5-bisphosphate 3-kinase catalytic subunit alpha/beta/delta [K00922; EC 2.7.1.153]
  PIK3CA (107285699): phosphatidylinositol 4,5-bisphosphate 3-kinase catalytic subunit alpha isoform [K00922; EC 2.7.1.153]
  PIK3CB (107292269): phosphatidylinositol 4,5-bisphosphate 3-kinase catalytic subunit beta isoform [K00922; EC 2.7.1.153]
  PIK3CD (107292340): phosphatidylinositol 4,5-bisphosphate 3-kinase catalytic subunit delta isoform [K00922; EC 2.7.1.153]
  107290036: alkaline phosphatase [K01077; EC 3.1.3.1]
  ALPL (107298053): alkaline phosphatase [K01077; EC 3.1.3.1]
  CTSB (107289312): cathepsin B [K01363; EC 3.4.22.1]
  107301213: cathepsin B-like [K01363; EC 3.4.22.1]
  107295321: cathepsin L1 [K01365; EC 3.4.22.15]
  107297057: cathepsin L1-like [K01365; EC 3.4.22.15]
  107298633: cathepsin L1 [K01365; EC 3.4.22.15]
  107300486: cathepsin L1-like [K01365; EC 3.4.22.15]
  107300965: cathepsin L1-like [K01365; EC 3.4.22.15]
  107301120: cathepsin S-like [K01365; EC 3.4.22.15]
  CTSS (107292919): cathepsin S [K01368; EC 3.4.22.27]
  CTSK (107292918): cathepsin K [K01371; EC 3.4.22.38]
  107282504: cathepsin D-like [K01379; EC 3.4.23.5]
  CTSD (107290778): cathepsin D [K01379; EC 3.4.23.5]
  107298160: LOW QUALITY PROTEIN: matrix metalloproteinase-9 [K01403; EC 3.4.24.35]
  107299703: dynamin-1 [K01528; EC 3.6.5.5]
  ATP6V1H (107291185): V-type proton ATPase subunit H [K02144]
  ATP6V1A (107284113): V-type H+-transporting ATPase subunit A [K02145; EC 7.1.2.2]
  107293815: V-type H+-transporting ATPase subunit A [K02145; EC 7.1.2.2]
  ATP6V0D1 (107284169): V-type proton ATPase subunit d 1 [K02146]
  ATP6V0D2 (107284959): V-type proton ATPase subunit d 2 [K02146]
  ATP6V1B2 (107297460): V-type H+-transporting ATPase subunit B [K02147]
  107299016: V-type H+-transporting ATPase subunit B [K02147]
  107299386: V-type H+-transporting ATPase subunit B [K02147]
  ATP6V1C1 (107287824): V-type H+-transporting ATPase subunit C [K02148]
  ATP6V1C2 (107294778): V-type H+-transporting ATPase subunit C [K02148]
  ATP6V1D (107285844): V-type H+-transporting ATPase subunit D [K02149]
  ATP6V1E1 (107292280): V-type H+-transporting ATPase subunit E [K02150]
  ATP6V1F (107298382): V-type H+-transporting ATPase subunit F [K02151]
  ATP6V1G3 (107287604): V-type H+-transporting ATPase subunit G [K02152]
  ATP6V1G1 (107294125): V-type H+-transporting ATPase subunit G [K02152]
  ATP6V1G2 (107298254): V-type H+-transporting ATPase subunit G [K02152]
  107287732: V-type H+-transporting ATPase subunit e [K02153]
  ATP6V0E1 (107289861): V-type H+-transporting ATPase subunit e [K02153]
  ATP6V0A1 (107282653): V-type proton ATPase 116 kDa subunit a [K02154]
  ATP6V0A2 (107285456): V-type proton ATPase 116 kDa subunit a [K02154]
  ATP6V0A4 (107291333): V-type proton ATPase 116 kDa subunit a [K02154]
  TCIRG1 (107293634): V-type proton ATPase 116 kDa subunit a [K02154]
  ATP6V0C (107292229): V-type proton ATPase 16 kDa proteolipid subunit [K02155]
  PIK3R2 (107282273): phosphatidylinositol 3-kinase regulatory subunit beta [K02649]
  107283596: phosphoinositide-3-kinase regulatory subunit alpha/beta/delta [K02649]
  PIK3R1 (107286152): phosphatidylinositol 3-kinase regulatory subunit alpha isoform X1 [K02649]
  ATP6V0B (107283442): V-type proton ATPase 21 kDa proteolipid subunit isoform X1 [K03661]
  ATP6AP1 (107286697): V-type proton ATPase subunit S1 [K03662]
  107293157: V-type proton ATPase subunit S1-like [K03662]
  107283590: venom factor [K03990]
  107287994: venom factor [K03990]
  107300729: mannose-binding protein [K03991]
  RAC1 (107285491): ras-related C3 botulinum toxin substrate 1 isoform X1 [K04392]
  DCTN1 (107295868): dynactin subunit 1 isoform X1 [K04648]
  COMP (107282855): cartilage oligomeric matrix protein [K04659]
  THBS2 (107293307): thrombospondin-2 [K04659]
  THBS3 (107296697): thrombospondin-3 [K04659]
  THBS4 (107300595): thrombospondin-4 [K04659]
  CFTR (107285369): cystic fibrosis transmembrane conductance regulator [K05031; EC 5.6.1.6]
  TAP1 (107296739): antigen peptide transporter 1 [K05653; EC 7.4.2.14]
  107296738: antigen peptide transporter 2-like [K05654; EC 7.4.2.14]
  107298995: LOW QUALITY PROTEIN: antigen peptide transporter 2-like [K05654; EC 7.4.2.14]
  ACTG1 (107286753): actin, cytoplasmic 2 [K05692]
  107298106: actin, cytoplasmic 1 [K05692]
  ITGB1 (107284025): integrin beta-1 isoform X2 [K05719]
  SYK (107291984): tyrosine-protein kinase SYK [K05855; EC 2.7.10.2]
  107284643: CD36 antigen [K06259]
  CD36 (107294760): platelet glycoprotein 4 isoform X1 [K06259]
  107294761: CD36 antigen [K06259]
  ITGB2 (107284294): integrin beta 2 [K06464]
  ITGA2 (107286758): integrin alpha-2 [K06481]
  ITGA5 (107288179): integrin alpha-5 [K06484]
  ITGAV (107297042): integrin alpha-V [K06487]
  ITGB3 (107303035): integrin beta-3 [K06493]
  CD63 (107294929): CD63 antigen [K06497]
  LAMP1 (107290442): lysosome-associated membrane glycoprotein 1 [K06528]
  LAMP2 (107302746): lysosome-associated membrane glycoprotein 2 [K06528]
  107283311: macrophage mannose receptor 1-like [K06560]
  107283313: macrophage mannose receptor 1 [K06560]
  MRC1 (107283331): macrophage mannose receptor 1 [K06560]
  107283332: macrophage mannose receptor 1 [K06560]
  PLA2R1 (107286373): secretory phospholipase A2 receptor [K06560]
  MRC2 (107302408): C-type mannose receptor 2 [K06560]
  107287241: hepatic lectin-like [K06563]
  107287243: hepatic lectin [K06563]
  107295717: integrin beta 5 [K06588]
  107294635: major histocompatibility complex class I-related gene protein-like [K06751]
  107295302: patr class I histocompatibility antigen, B-1 alpha chain-like [K06751]
  107296724: major histocompatibility complex class I-related gene protein-like [K06751]
  107296727: major histocompatibility complex class I-related gene protein-like [K06751]
  107296728: major histocompatibility complex class I-related gene protein-like [K06751]
  107296734: H-2 class I histocompatibility antigen, Q9 alpha chain-like [K06751]
  107296736: H-2 class I histocompatibility antigen, Q9 alpha chain-like [K06751]
  107296788: major histocompatibility complex class I-related gene protein-like [K06751]
  107296789: major histocompatibility complex class I-related gene protein-like [K06751]
  107296790: major histocompatibility complex class I-related gene protein-like [K06751]
  107297239: class I histocompatibility antigen, F10 alpha chain-like [K06751]
  107297240: class I histocompatibility antigen, F10 alpha chain-like [K06751]
  107297241: major histocompatibility complex class I-related gene protein-like [K06751]
  107297242: class I histocompatibility antigen, F10 alpha chain-like [K06751]
  107297243: class I histocompatibility antigen, F10 alpha chain-like [K06751]
  107297244: H-2 class I histocompatibility antigen, Q9 alpha chain-like [K06751]
  107297665: class I histocompatibility antigen, F10 alpha chain-like [K06751]
  107297666: class I histocompatibility antigen, F10 alpha chain-like [K06751]
  107297667: class I histocompatibility antigen, F10 alpha chain-like [K06751]
  107297668: class I histocompatibility antigen, F10 alpha chain-like [K06751]
  107298387: zinc-alpha-2-glycoprotein-like [K06751]
  107298793: major histocompatibility complex class I-related gene protein-like [K06751]
  107298892: class I histocompatibility antigen, F10 alpha chain-like [K06751]
  107298893: HLA class I histocompatibility antigen, B-40 alpha chain-like [K06751]
  107299225: class I histocompatibility antigen, F10 alpha chain-like [K06751]
  107299226: class I histocompatibility antigen, F10 alpha chain-like [K06751]
  107299227: class I histocompatibility antigen, F10 alpha chain-like [K06751]
  107299473: major histocompatibility complex class I-related gene protein-like [K06751]
  107299474: major histocompatibility complex class I-related gene protein [K06751]
  107299476: major histocompatibility complex class I-related gene protein-like [K06751]
  107299542: patr class I histocompatibility antigen, B-1 alpha chain-like [K06751]
  107299543: major histocompatibility complex class I-related gene protein [K06751]
  107299585: class I histocompatibility antigen, Gogo-OKO alpha chain-like [K06751]
  107299846: class I histocompatibility antigen, F10 alpha chain-like [K06751]
  107300169: class I histocompatibility antigen, F10 alpha chain-like [K06751]
  107300336: major histocompatibility complex class I-related gene protein-like [K06751]
  107300372: major histocompatibility complex class I-related gene protein-like [K06751]
  107300904: major histocompatibility complex class I-related gene protein-like [K06751]
  107300939: major histocompatibility complex class I-related gene protein-like [K06751]
  107301189: major histocompatibility complex class I-related gene protein-like [K06751]
  107301684: class I histocompatibility antigen, Gogo-OKO alpha chain-like [K06751]
  114923271: major histocompatibility complex class I-related gene protein-like [K06751]
  114923648: major histocompatibility complex class I-related gene protein-like [K06751]
  114923714: major histocompatibility complex class I-related gene protein-like [K06751]
  107287513: DLA class II histocompatibility antigen, DR-1 beta chain [K06752]
  107292078: DLA class II histocompatibility antigen, DR-1 beta chain-like [K06752]
  107295588: H-2 class II histocompatibility antigen, E-S beta chain-like [K06752]
  107296336: DLA class II histocompatibility antigen, DR-1 beta chain-like [K06752]
  107296337: DLA class II histocompatibility antigen, DR-1 beta chain-like [K06752]
  107297079: DLA class II histocompatibility antigen, DR-1 beta chain-like [K06752]
  107297179: H-2 class II histocompatibility antigen, E-S beta chain-like [K06752]
  107298836: H-2 class II histocompatibility antigen, E-S beta chain-like [K06752]
  107298837: DLA class II histocompatibility antigen, DR-1 beta chain-like [K06752]
  107298838: DLA class II histocompatibility antigen, DR-1 beta chain-like [K06752]
  107298985: DLA class II histocompatibility antigen, DR-1 beta chain-like [K06752]
  107299128: DLA class II histocompatibility antigen, DR-1 beta chain-like [K06752]
  107299660: HLA class II histocompatibility antigen, DR beta 5 chain-like [K06752]
  107299701: DLA class II histocompatibility antigen, DR-1 beta chain-like [K06752]
  107299911: HLA class II histocompatibility antigen, DRB1-4 beta chain-like [K06752]
  107300071: H-2 class II histocompatibility antigen, E-S beta chain-like [K06752]
  107300137: H-2 class II histocompatibility antigen, E-S beta chain-like [K06752]
  107300138: DLA class II histocompatibility antigen, DR-1 beta chain-like [K06752]
  107300204: H-2 class II histocompatibility antigen, E-S beta chain-like [K06752]
  107300205: HLA class II histocompatibility antigen, DRB1-9 beta chain-like [K06752]
  107300289: H-2 class II histocompatibility antigen, E-S beta chain-like [K06752]
  107300292: HLA class II histocompatibility antigen, DRB1-9 beta chain-like [K06752]
  107300308: HLA class II histocompatibility antigen, DRB1-4 beta chain-like [K06752]
  107300325: DLA class II histocompatibility antigen, DR-1 beta chain-like [K06752]
  107300406: rano class II histocompatibility antigen, A beta chain-like [K06752]
  107300430: HLA class II histocompatibility antigen, DRB1-1 beta chain-like [K06752]
  107300657: H-2 class II histocompatibility antigen, E-B beta chain-like [K06752]
  107300659: H-2 class II histocompatibility antigen, E-S beta chain-like [K06752]
  107300677: HLA class II histocompatibility antigen, DRB1-4 beta chain-like [K06752]
  107300685: DLA class II histocompatibility antigen, DR-1 beta chain-like [K06752]
  107300754: HLA class II histocompatibility antigen, DR alpha chain-like [K06752]
  107300856: HLA class II histocompatibility antigen, DM alpha chain-like [K06752]
  107300882: H-2 class II histocompatibility antigen, E-D alpha chain-like [K06752]
  107300883: HLA class II histocompatibility antigen, DRB1-9 beta chain-like [K06752]
  107300886: DLA class II histocompatibility antigen, DR-1 beta chain-like [K06752]
  107301233: HLA class II histocompatibility antigen, DRB1-4 beta chain-like [K06752]
  107301554: HLA class II histocompatibility antigen, DRB1-15 beta chain-like [K06752]
  107301617: H-2 class II histocompatibility antigen, E-B beta chain-like [K06752]
  107301696: HLA class II histocompatibility antigen, DRB1-4 beta chain-like [K06752]
  107302028: HLA class II histocompatibility antigen, DRB1-4 beta chain-like [K06752]
  114923355: DLA class II histocompatibility antigen, DR-1 beta chain-like [K06752]
  SEC61G (107284698): protein transport protein Sec61 subunit gamma [K07342]
  TUBA1A (107286384): tubulin alpha-1A chain [K07374]
  TUBA1C (107286385): tubulin alpha-1C chain [K07374]
  107287110: tubulin alpha-8 chain [K07374]
  TUBA4A (107288113): tubulin alpha-4A chain isoform X1 [K07374]
  107288115: tubulin alpha-1D chain [K07374]
  107289986: tubulin alpha-3 chain [K07374]
  107294352: tubulin alpha-8 chain-like [K07374]
  107294355: tubulin alpha-8 chain [K07374]
  107296819: tubulin alpha-3 chain [K07374]
  107299154: tubulin alpha-3 chain-like [K07374]
  TUBB3 (107283538): tubulin beta-3 chain isoform X1 [K07375]
  TUBB2A (107285885): tubulin beta-2A chain [K07375]
  107286074: tubulin beta-2 chain [K07375]
  TUBB6 (107288168): tubulin beta-6 chain [K07375]
  107291118: tubulin beta-7 chain-like [K07375]
  107293580: tubulin beta-4B chain [K07375]
  107294710: tubulin beta-6 chain [K07375]
  TUBB (107296328): tubulin beta chain [K07375]
  TUBB4B (107302530): tubulin beta-4B chain [K07375]
  RAC2 (107302789): ras-related C3 botulinum toxin substrate 2 [K07860]
  RAB27A (107283137): Ras-related protein Rab-27A [K07885]
  RAB27B (107296804): Ras-related protein Rab-27B [K07886]
  RAB5A (107282901): Ras-related protein Rab-5A [K07887]
  RAB5B (107287773): Ras-related protein Rab-5B [K07888]
  RAB5C (107282648): Ras-related protein Rab-5C [K07889]
  107284235: Ras-related protein Rab-7A [K07897; EC 3.6.5.2]
  RAB7A (107292980): ras-related protein Rab-7a [K07897; EC 3.6.5.2]
  RAB7B (107292377): ras-related protein Rab-7b [K07898]
  107283532: cytochrome b-245, alpha polypeptide [K08009]
  NCF2 (107284984): neutrophil cytosolic factor 2 [K08010]
  NCF1 (107294007): neutrophil cytosolic factor 1 [K08011]
  NCF4 (107302832): neutrophil cytosolic factor 4 [K08012]
  CANX (107296594): calnexin isoform X1 [K08054]
  CALR3 (107282162): calreticulin-3 [K08057]
  107283024: calreticulin [K08057]
  CALR (107285132): calreticulin [K08057]
  PIK3R4 (107286065): phosphoinositide 3-kinase regulatory subunit 4 [K08333; EC 2.7.11.1]
  BECN1 (107285915): beclin-1 [K08334]
  ATG12 (107290902): ubiquitin-like protein ATG12 [K08336]
  ATG7 (107288238): ubiquitin-like modifier-activating enzyme ATG7 [K08337]
  ATG5 (107293253): autophagy protein 5 [K08339]
  GABARAPL2 (107283530): gamma-aminobutyric acid receptor-associated protein-like 2 isoform X1 [K08341]
  107292620: GABA(A) receptor-associated protein [K08341]
  GABARAP (107295344): gamma-aminobutyric acid receptor-associated protein [K08341]
  ATG4C (107287073): cysteine protease ATG4C [K08342; EC 3.4.22.-]
  ATG4D (107291618): cysteine protease ATG4D [K08342; EC 3.4.22.-]
  ATG4B (107295167): cysteine protease ATG4B isoform X1 [K08342; EC 3.4.22.-]
  ATG4A (107303190): cysteine protease ATG4A isoform X1 [K08342; EC 3.4.22.-]
  ATG3 (107287395): ubiquitin-like-conjugating enzyme ATG3 [K08343]
  STX7 (107302644): syntaxin-7 [K08488]
  STX18 (107295967): syntaxin 18 [K08492]
  SNAP23 (107295755): synaptosomal-associated protein 23 [K08508]
  VAMP7 (107293166): vesicle-associated membrane protein 7 [K08515]
  SEC22B (107292378): vesicle transport protein SEC22 [K08517]
  107296690: vesicle transport protein SEC22 [K08517]
  SEC61B (107291672): protein transport protein Sec61 subunit beta [K09481]
  COLEC12 (107285294): collectin-12 [K10062]
  COLEC11 (107294087): collectin-11 [K10066]
  107301076: collectin-11 [K10066]
  107289093: pulmonary surfactant-associated protein A-like [K10067]
  107289103: pulmonary surfactant-associated protein A-like [K10067]
  107300661: pulmonary surfactant-associated protein A-like [K10067]
  107300683: pulmonary surfactant-associated protein A isoform X1 [K10067]
  107291855: pulmonary surfactant-associated protein D-like [K10068]
  107291856: pulmonary surfactant-associated protein D-like [K10068]
  107300672: pulmonary surfactant-associated protein D [K10068]
  M6PR (107295563): cation-dependent mannose-6-phosphate receptor [K10089]
  107294268: veficolin-1-like [K10104]
  107294276: ryncolin-3-like [K10104]
  107294419: ryncolin-3 [K10104]
  107295288: ficolin-1 [K10104]
  107297251: LOW QUALITY PROTEIN: ficolin-1-like [K10104]
  CD14 (107283615): monocyte differentiation antigen CD14 [K10159]
  107288063: toll-like receptor 2 [K10159]
  TLR2 (107289574): toll-like receptor 2 [K10159]
  TLR4 (107285740): toll-like receptor 4 [K10160]
  107293704: toll-like receptor 6 [K10169]
  DYNC2H1 (107286362): cytoplasmic dynein 2 heavy chain 1 [K10414]
  DYNC1I1 (107283652): cytoplasmic dynein 1 intermediate chain 1 isoform X1 [K10415]
  DYNC1I2 (107283888): cytoplasmic dynein 1 intermediate chain 2 [K10415]
  DYNC1LI1 (107284383): cytoplasmic dynein 1 light intermediate chain 1 isoform X1 [K10416]
  DYNC1LI2 (107288888): cytoplasmic dynein 1 light intermediate chain 2 [K10416]
  DYNC2LI1 (107284956): cytoplasmic dynein 2 light intermediate chain 1 isoform X1 [K10417]
  DYNLL1 (107293459): dynein light chain 1, cytoplasmic [K10418]
  107296075: dynein light chain 2, cytoplasmic [K10418]
  DYNLRB2 (107288191): dynein light chain roadblock-type 2 [K10419]
  DYNLRB1 (107288387): dynein light chain roadblock-type 1 [K10419]
  DYNLT1 (107288250): dynein light chain Tctex-type 1 [K10420]
  DYNLT3 (107294662): dynein light chain Tctex-type 3 [K10420]
  107301621: dynein light chain Tctex-type 3 [K10420]
  DCTN2 (107293463): dynactin subunit 2 [K10424]
  DCTN3 (107299869): dynactin subunit 3 [K10425]
  DCTN4 (107300002): dynactin subunit 4 [K10426]
  DCTN5 (107285098): dynactin subunit 5 [K10427]
  DCTN6 (107294784): dynactin subunit 6 [K10428]
  107287240: microtubule-associated proteins 1A/1B light chain 3A-like [K10435]
  107292419: microtubule-associated proteins 1A/1B light chain 3C-like [K10435]
  MAP1LC3B (107292888): microtubule-associated proteins 1A/1B light chain 3B [K10435]
  107295489: microtubule-associated proteins 1A/1B light chain 3C [K10435]
  MPO (107288571): myeloperoxidase [K10789; EC 1.11.2.2]
  SEC61A1 (107294279): protein transport protein Sec61 subunit alpha [K10956]
  SEC61A2 (107297193): protein transport protein Sec61 subunit alpha [K10956]
  ANPEP (107283923): aminopeptidase N [K11140; EC 3.4.11.2]
  HGS (107294891): hepatocyte growth factor-regulated tyrosine kinase substrate [K12182]
  EEA1 (107284583): early endosome antigen 1 [K12478]
  NOS1 (107295430): nitric-oxide synthase, brain [K13240; EC 1.14.13.39]
  107293317: vesicle-associated membrane protein 2 [K13504]
  VAMP2 (107297100): vesicle-associated membrane protein 2 [K13504]
  VAMP3 (107284657): vesicle-associated membrane protein 3 [K13505]
  STX12 (107288017): syntaxin 12/13 [K13813]
  107282721: coronin-1A-like [K13882]
  107293869: coronin-1A-like [K13882]
  RILP (107289564): Rab-interacting lysosomal protein [K13883]
  107294866: macrophage receptor with collagenous structure [K13884]
  SCARB1 (107299480): scavenger receptor class B, member 1 [K13885]
  ACTR1B (107287969): beta-centractin [K16575]
  ACTR1A (107290840): alpha-centractin isoform X1 [K16575]
  ACTR10 (107302963): actin-related protein 10 [K16576]
  THBS1 (107296464): thrombospondin-1 [K16857]
  ATG16L1 (107285517): autophagy-related protein 16-1 [K17890]
  RUBCN (107298468): run domain Beclin-1-interacting and cysteine-rich domain-containing protein [K19330]
  RABGEF1 (107287096): Rab5 GDP/GTP exchange factor [K20131]
  OSBPL2 (107289390): oxysterol-binding protein-related protein 1/2 [K20174]
  OSBPL1A (107292800): oxysterol-binding protein-related protein 1/2 [K20174]
  107300045: oxysterol-binding protein-related protein 1/2 [K20174]
  VPS11 (107284769): vacuolar protein sorting-associated protein 11 homolog [K20179]
  VPS16 (107296568): vacuolar protein sorting-associated protein 16 homolog isoform X1 [K20180]
  VPS18 (107291010): vacuolar protein sorting-associated protein 18 homolog [K20181]
  VPS33A (107287001): vacuolar protein sorting-associated protein 33A [K20182]
  VPS39 (107295749): vam6/Vps39-like protein [K20183]
  VPS41 (107283298): vacuolar protein sorting-associated protein 41 homolog [K20184]
  MON1A (107290535): vacuolar fusion protein MON1 [K20195]
  107297643: vacuolar fusion protein MON1 [K20195]
  ATG16L2 (107287032): autophagy-related protein 16-2 [K20868]
  UVRAG (107299020): UV radiation resistance-associated gene protein [K21249]
  CYBB (107294658): NADPH oxidase 2 [K21421; EC 1.-.-.-]
  HVCN1 (107286999): voltage-gated hydrogen channel 1 [K22644]
  107301447: voltage-gated hydrogen channel 1 [K22644]
  DNM2 (107298166): dynamin 2 [K23484; EC 3.6.5.5]
  CCZ1 (107291732): vacuolar fusion protein CCZ1, animal type [K27045]
  GAPVD1 (107296777): GTPase-activating protein and VPS9 domain-containing protein 1 [K27566]

Name of this pathway: Phagosome - Protobothrops mucrosquamatus (Taiwan habu)
KEGG pathway pmur04145
Class: Cellular Processes > Transport and catabolism
